GPR62: predicted functional interactions
Reactome functional interaction network. Organism: Homo sapiens.

GPR62 has a predicted functional interaction (classifier score) with GPR26 (0.89), GPR31 (0.89), GPR45 (0.89), GPR61 (0.94), GPR63 (0.89), GPR82 (0.93), GPRC5A (0.90), OR1A1 (0.90), OR2W5P (0.89), OR52J3 (0.90).